pseudouridine degradation

Organism: Zea mays HP301
Source: MaizeGDB_E2P2_HP301 E2P2 pathway table (computationally predicted pathway/genome database)

Identifier: PWY-6019
Pathway class: Purine Nucleotide Degradation
Evidence in the reference record: computational

Summary (from the reference record of this pathway):
A bewildering number of post-transcriptional modifications are introduced into cellular RNAs by different enzymes [PMID 12581659]. The most abundant post-transcriptional nucleobase modification in cellular RNAs is the isomerization of uridine to pseudouridine, which is carried out by the enzyme pseudouridine synthase in a reaction that does not require any cofactors. In pseudouridine uracil is bound to the to ribose through C5 rather than through N1 as is the case for uridine. The synthase severs the normal glycosidic C-N bond of uridine, flips the uracil moiety along its N3-C6 axis, and forms a glycosidic C-C bond with C5. Pseudouridine is one of few molecules that have a glycosidic C-C bond.

Pseudouridine synthases belong to four different families, which are represented in Escherichia coli by the truA, truB, rluA and rsuA. The only sequence element that is absolutely conserved among the four families of enzymes is a catalytic aspartic acid [PMID 9425056, 11720289, 10428788].

Pseudouridylation is found in organisms from all kingdoms. Mammalian rRNA contains about 100 pseudouridines per ribosome, and tRNAs contain an average of 3 - 4 pseudouridines. While many eukaryotes possess the ability to degrade pseudouridine, mammals appear to have lost this ability, and pseudouridine is excreted in their urine.

Pseudouridine has been shown to serve as a source of uracil for a strain of Escherichia coli that is deficient in pyrimidine synthesis [PMID 4882030]. It was shown that pseudouridine was first phosphorylated by a kinase to pseudouridine 5'-phosphate [PMID 4334133], followed by hydrolysis to D-ribose 5-phosphate and uracil [PMID 4912525]. The genes encoding these two enzymes have been discovered in Escherichia coli UTI89, a uropathogenic strain [PMID 18591240]. The genes were cloned, and the enzymes were purified and characterized, conforming the proposed function.

Similar genes were found in the genomes of many bacteria and almost all eukaryotes [PMID 18591240].

Reaction steps:
1. pseudouridine + ATP => H+ + pseudouridine 5'-phosphate + ADP (EC 2.7.1.83; PSEUDOURIDINE-KINASE-RXN)
   enzyme: pseudouridine kinase, encoded by Zm00027ab350930
2. H2O + pseudouridine 5'-phosphate => D-ribofuranose 5-phosphate + uracil (EC 4.2.1.70; RXN0-5398)
   enzyme: pseudouridylate synthase, encoded by Zm00027ab255650

Genes (2): Zm00027ab350930, Zm00027ab255650
